Organism: Homo sapiens
Evidence: text mining, prediction, high-throughput screens or automatic expansion of pathway diagrams; not curated as such by hand

Text-mined or predicted regulation:
1. Transcription factors without a cited paper, each regulates transcription of [this gene product]: AR [RegNetwork, TRED, DoRothEA confidence D]; CTCF, EGR1, ESR1, FOXA1, TFAP2C [PAZAR, DoRothEA confidence D]; ZNF592 [ReMap, DoRothEA confidence D]

Intercellular roles and location: ecm, extracellular, intracellular, ligand, receptor, secreted

Target: KLK14
Identifier: Q9P0G3
Protein name: Kallikrein-14